C21-steroid hormone metabolism in Chlorocebus sabaeus

Class: Lipid metabolism. Proteins placed by automatic annotation (unreviewed entries).

Member: cholesterol monooxygenase (side-chain-cleaving) (EC 1.14.15.6). Genes: CYP11A1 (A0A0D9RP02)
  6 reduced [adrenodoxin] + cholesterol + 3 O2 + 6 H(+) = 4-methylpentanal + pregnenolone + 6 oxidized [adrenodoxin] + 4 H2O [RHEA:35739]
  (22R)-hydroxycholesterol + 2 reduced [adrenodoxin] + O2 + 2 H(+) = (20R,22R)-20,22-dihydroxycholesterol + 2 oxidized [adrenodoxin] + H2O [RHEA:34339]
  2 reduced [adrenodoxin] + cholesterol + O2 + 2 H(+) = (22R)-hydroxycholesterol + 2 oxidized [adrenodoxin] + H2O [RHEA:34335]
  (20R,22R)-20,22-dihydroxycholesterol + 2 reduced [adrenodoxin] + O2 + 2 H(+) = 4-methylpentanal + pregnenolone + 2 oxidized [adrenodoxin] + 2 H2O [RHEA:34343]
